MapMan bin: Cell wall organisation > pectin > rhamnogalacturonan I > biosynthesis > 1,5-alpha-arabinosyltransferase
Species: Lupinus albus
Database: MapMan bin assignment (PLAZA 5.0)
Identifier: 21.3.2.1.2
Parent bin: Cell wall organisation > pectin > rhamnogalacturonan I > biosynthesis

Genes assigned to this bin (2):
- Lalb_Chr09g0328661
- Lalb_Chr15g0083961
